EMBL GEMs Alkalibacterium pelagium DSM 19183: Cofactor and Prosthetic Group Biosynthesis
Organism: Alkalibacterium pelagium DSM 19183
69 reactions and 55 genes.
The model file names no subsystems; reactions are grouped by the subsystem or pathway that their identifiers have in BiGG, VMH, KEGG or MetaCyc, so a group may be only a fragment of its pathway.

reaction | equation | compartment | EC | gene rule | PMID
4-aminobenzoate synthase | 4-amino-4-deoxychorismate → 4-Aminobenzoate + H+ + Pyruvate | cytosol | 4.1.3.38 | WP_091478917.1 | -
S-adenosylmethione:2-demthylmenaquinole methyltransferase (menaquinone 8) | 2-Demethylmenaquinol 8 + S-Adenosyl-L-methionine → S-Adenosyl-L-homocysteine + H+ + Menaquinol 8 | cytosol | 2.1.1.163 | - | -
Biotin synthase | Dethiobiotin + 2 Sulfur ⇌ Biotin + Hydrogen sulfide | cytosol | 2.8.1.6 | - | -
3,4-Dihydroxy-2-butanone-4-phosphate synthase | D-Ribulose 5-phosphate → 3,4-dihydroxy-2-butanone 4-phosphate + Formate + H+ | cytosol | 4.1.99.12 | WP_091481630.1 | -
Riboflavin synthase | 4-(1-D-Ribitylamino)-5-aminouracil + 3,4-dihydroxy-2-butanone 4-phosphate → 6,7-Dimethyl-8-(1-D-ribityl)lumazine + 2 H2O + Phosphate | cytosol | 2.5.1.78 | WP_091481627.1 or (WP_091481627.1 and WP_091481632.1) | -
Riboflavin synthase | 2 6,7-Dimethyl-8-(1-D-ribityl)lumazine → 4-(1-D-Ribitylamino)-5-aminouracil + Riboflavin | cytosol | 2.5.1.9 | WP_091481627.1 or (WP_091481627.1 and WP_091481632.1) | -
Riboflavin kinase | ATP + Riboflavin → ADP + FMN + H+ | cytosol | 2.7.1.26 | WP_091478670.1 | -
FMN adenylyltransferase | ATP + FMN + H+ → FAD + Diphosphate | cytosol | 2.7.7.2 | WP_091478670.1 | -
FMN reductase | FMN + H+ + NADH → Reduced FMN + NAD+ | cytosol | 1.5.1.42 | WP_091479467.1 or WP_091482889.1 | -
FMN reductase | FMN + H+ + NADPH → Reduced FMN + NADP+ | cytosol | 1.5.1.39 | WP_091482889.1 | -
Dihydrofolate synthase | ATP + Dihydropteroate + L-Glutamate → ADP + 7,8-Dihydrofolate + H+ + Phosphate | cytosol | 6.3.2.17 | WP_091479556.1 | -
Dihydrofolate reductase | 7,8-Dihydrofolate + H+ + NADPH ⇌ NADP+ + 5,6,7,8-Tetrahydrofolate | cytosol | 1.5.1.3 | WP_091480346.1 | -
FAD reductase | FAD + H+ + NADH → FADH2 + NAD+ | cytosol | 1.5.1.45 | WP_091480451.1 | -
Glutathione oxidoreductase | Oxidized glutathione + H+ + NADPH ⇌ 2 Reduced glutathione + NADP+ | cytosol | 1.8.1.7 | WP_091478282.1 or WP_091480205.1 | -
GTP cyclohydrolase I | GTP + H2O → 2-Amino-4-hydroxy-6-(erythro-1,2,3-trihydroxypropyl)dihydropteridine triphosphate + Formate + H+ | cytosol | 3.5.4.16 | WP_091481774.1 | -
Dihydroneopterin triphosphate pyrophosphatase | 2-Amino-4-hydroxy-6-(erythro-1,2,3-trihydroxypropyl)dihydropteridine triphosphate + H2O → Dihydroneopterin monophosphate + H+ + Diphosphate | cytosol | 3.6.1.67 | WP_091478604.1 or WP_091478762.1 or WP_091480704.1 or WP_091480812.1 or WP_091482207.1 | -
Dihydroneopterin monophosphate dephosphorylase | Dihydroneopterin monophosphate + H2O → Dihydroneopterin + Phosphate | cytosol | 3.6.1.- | WP_091478604.1 or WP_091478762.1 or WP_091479808.1 or WP_091480704.1 or WP_091482207.1 | -
GTP cyclohydrolase II (25drapp) | GTP + 3 H2O → 2,5-Diamino-6-(ribosylamino)-4-(3H)-pyrimidinone 5'-phosphate + Formate + 2 H+ + Diphosphate | cytosol | 3.5.4.25 | WP_091481630.1 | -
Diaminohydroxyphosphoribosylaminopryrimidine deaminase (25drapp) | 2,5-Diamino-6-(ribosylamino)-4-(3H)-pyrimidinone 5'-phosphate + H+ + H2O → 5-Amino-6-(5'-phosphoribosylamino)uracil + Ammonium | cytosol | 3.5.4.26 | WP_091481832.1 | -
5-amino-6-(5-phosphoribosylamino)uracil reductase | 5-Amino-6-(5'-phosphoribosylamino)uracil + H+ + NADPH → 5-Amino-6-(5'-phosphoribitylamino)uracil + NADP+ | cytosol | 1.1.1.193 | WP_091481832.1 | -
Pyrimidine phosphatase | 5-Amino-6-(5'-phosphoribitylamino)uracil + H2O → 4-(1-D-Ribitylamino)-5-aminouracil + Phosphate | cytosol | 3.1.3.- | - | -
GTP diphosphokinase | ATP + GTP → AMP + Guanosine 3'-diphosphate 5'-triphosphate + H+ | cytosol | 2.7.6.5 | WP_091478652.1 or WP_091482484.1 | -
Guanosine-5'-triphosphate,3'-diphosphate diphosphatase | Guanosine 3'-diphosphate 5'-triphosphate + H2O → H+ + Phosphate + Guanosine 3',5'-bis(diphosphate) | cytosol | 3.6.1.40 | WP_091481464.1 | -
Guanosine-3',5'-bis(diphosphate) 3'-diphosphatase | H2O + Guanosine 3',5'-bis(diphosphate) → GDP + Diphosphate | cytosol | 3.1.7.2 | - | -
Hydroxyethylthiazole kinase | 4-Methyl-5-(2-hydroxyethyl)-thiazole + ATP → 4-Methyl-5-(2-phosphoethyl)-thiazole + ADP + H+ | cytosol | 2.7.1.50 | WP_091480451.1 or WP_091481813.1 | -
Thiamine-phosphate diphosphorylase | 2-Methyl-4-amino-5-hydroxymethylpyrimidine diphosphate + 4-Methyl-5-(2-phosphoethyl)-thiazole + H+ → Diphosphate + Thiamin monophosphate | cytosol | 2.5.1.3 | WP_091481835.1 | -
Thiamine-phosphate kinase | ATP + Thiamin monophosphate → ADP + Thiamine diphosphate | cytosol | 2.7.4.16 | - | -
Hydroxymethylpyrimidine kinase (ATP) | 4-Amino-5-hydroxymethyl-2-methylpyrimidine + ATP → 4-Amino-2-methyl-5-phosphomethylpyrimidine + ADP + H+ | cytosol | 2.7.1.49 | WP_091481495.1 or WP_091481811.1 | -
Phosphomethylpyrimidine kinase | 4-Amino-2-methyl-5-phosphomethylpyrimidine + ATP → 2-Methyl-4-amino-5-hydroxymethylpyrimidine diphosphate + ADP | cytosol | 2.7.4.7 | WP_091481495.1 or WP_091481811.1 | -
2-Methyl-4-amino-5-hydroxymethylpyrimidine diphosphatase | 2-Methyl-4-amino-5-hydroxymethylpyrimidine diphosphate + H2O → 4-Amino-2-methyl-5-phosphomethylpyrimidine + H+ + Phosphate | cytosol | - | WP_091480484.1 | -
Isopentenyl-diphosphate D-isomerase | Isopentenyl diphosphate ⇌ Dimethylallyl diphosphate | cytosol | 5.3.3.2 | WP_091478210.1 or WP_091481245.1 | -
Dimethylallyltranstransferase | Dimethylallyl diphosphate + Isopentenyl diphosphate → Geranyl diphosphate + Diphosphate | cytosol | 2.5.1.1 | WP_091482330.1 | -
Geranyltranstransferase | Geranyl diphosphate + Isopentenyl diphosphate → Farnesyl diphosphate + Diphosphate | cytosol | 2.5.1.10 | WP_091480037.1 or WP_091481606.1 or WP_091482330.1 | -
Octaprenyl pyrophosphate synthase | Farnesyl diphosphate + 5 Isopentenyl diphosphate → All-trans-Octaprenyl diphosphate + 5 Diphosphate | cytosol | 2.5.1.90 | - | -
1,4-dihydroxy-2-naphthoate octaprenyltransferase | 1,4-Dihydroxy-2-naphthoate + All-trans-Octaprenyl diphosphate → 2-Demethylmenaquinone 8 + CO2 + H+ + Diphosphate | cytosol | - | WP_091480886.1 | -
Undecaprenyl diphosphate synthase | Farnesyl diphosphate + 8 Isopentenyl diphosphate → 8 Diphosphate + Undecaprenyl diphosphate | cytosol | 2.5.1, 2.5.1.31, 2.5.1. | WP_091480037.1 | -
NAD diphosphatase | H2O + NAD+ → AMP + 2 H+ + NMN | cytosol | 3.6.1.9 | WP_091478399.1 | -
Nicotinamide-nucleotide adenylyltransferase | ATP + H+ + NMN → NAD+ + Diphosphate | cytosol | 2.7.7.18 | WP_091479021.1 | -
NAD kinase | ATP + NAD+ → ADP + H+ + NADP+ | cytosol | 2.7.1.23 | WP_091482486.1 | -
NAD nucleosidase | H2O + NAD+ → ADPribose + H+ + Nicotinamide | cytosol | 3.5.1.- | - | -
Nicotinamidase | H2O + Nicotinamide → Nicotinate + Ammonium | cytosol | 3.5.1.19 | WP_091479195.1 or WP_091479655.1 | -
NADP phosphatase | H2O + NADP+ → NAD+ + Phosphate | cytosol | 3.1.3.- | - | -
NAD synthase (nh3) | ATP + Deamino-NAD+ + Ammonium → AMP + H+ + NAD+ + Diphosphate | cytosol | 6.3.1.5 | WP_091478568.1 | -
Naphthoate synthase | O-Succinylbenzoyl-CoA → CoA + 1,4-Dihydroxy-2-naphthoate | cytosol | 4.1.3.36 | - | -
Octanoate non-lipoylated apo domain ligase | ATP + H+ + Octanoate (n-C8:0) → AMP + Octanoate (protein bound) + Diphosphate | cytosol | - | WP_091482471.1 | -
Lipoate synthase | [4Fe-4S] iron-sulfur cluster + 2 S-Adenosyl-L-methionine + H+ + NAD+ + Octanoate (protein bound) → [2Fe-2S] iron-sulfur cluster + 2 5'-Deoxyadenosine + 2 Fe2+ + Lipoate (protein bound) + 2 L-Methionine + NADH | cytosol | - | - | -
Biotin synthase | [2Fe-2S] iron-sulfur cluster + S-Adenosyl-L-methionine + Dethiobiotin → [2Fe-1S] desulfurated iron-sulfur cluster + Biotin + 5'-Deoxyadenosine + H+ + L-Methionine | cytosol | - | - | -
ISC [2Fe-2S] regeneration | [2Fe-1S] desulfurated iron-sulfur cluster + IscS with bound sulfur + IscU scaffold protein → 4 H+ + IscS sulfur acceptor protein + IscU with bound [2Fe-2S] cluster | cytosol | - | (WP_091478932.1 and WP_091481793.1) or (WP_091478962.1 and WP_091481793.1) | -
ISC Cysteine desulfuration | L-Cysteine + IscS sulfur acceptor protein → L-Alanine + IscS with bound sulfur | cytosol | - | WP_091478932.1 or WP_091478962.1 | -
Alanine transaminase | L-Alanine + Pyridoxal 5'-phosphate → Pyridoxamine 5'-phosphate + Pyruvate | cytosol | - | WP_091480295.1 | -
Hypothetical enyme | H2O + Pyridoxamine 5'-phosphate → Phosphate + Pyridoxamine | cytosol | 3.1.3.74 | WP_091478545.1 | -
Pyridoxamine kinase | ATP + Pyridoxamine → ADP + H+ + Pyridoxamine 5'-phosphate | cytosol | 2.7.1.35 | - | -
Pyridoxamine 5'-phosphate oxidase | H2O + O2 + Pyridoxamine 5'-phosphate → Hydrogen peroxide + Ammonium + Pyridoxal 5'-phosphate | cytosol | 1.4.3.5 | WP_091478643.1 | -
D-alanine transaminase | D-Alanine + Pyridoxal 5'-phosphate → Pyridoxamine 5'-phosphate + Pyruvate | cytosol | - | WP_091480295.1 | -
Pyridoxal 5-phosphate phosphatase | H2O + Pyridoxal 5'-phosphate → Phosphate + Pyridoxal | cytosol | 3.1.3.74 | WP_091478545.1 or WP_091478789.1 or WP_091479044.1 or WP_091480484.1 | -
Pyridoxal kinase | ATP + Pyridoxal → ADP + H+ + Pyridoxal 5'-phosphate | cytosol | 2.7.1.35 | - | -
ISC [2Fe-2S] Synthesis II | FADH2 + 2 Fe2+ + 2 IscS with bound sulfur + IscU with bound [2Fe-2S] cluster → FAD + 6 H+ + 2 IscS sulfur acceptor protein + IscU with two bound [2Fe-2S] clusters | cytosol | - | (WP_091478932.1 and WP_091481793.1) or (WP_091478962.1 and WP_091481793.1) | -
ISC [4Fe-4S] Reduction | FADH2 + 2 H+ + IscU with two bound [2Fe-2S] clusters → FAD + IscU with bound [4Fe-4S] cluster | cytosol | - | WP_091481793.1 or (WP_091478932.1 and WP_091481793.1) or (WP_091478962.1 and WP_091481793.1) | -
ISC [4Fe-4S] Transfer | 4 H+ + IscU with bound [4Fe-4S] cluster → [4Fe-4S] iron-sulfur cluster + IscU scaffold protein | cytosol | - | (WP_091478932.1 and WP_091481793.1) or (WP_091478962.1 and WP_091481793.1) | -
ISC [2Fe-2S] Transfer | 4 H+ + IscU with bound [2Fe-2S] cluster → [2Fe-2S] iron-sulfur cluster + IscU scaffold protein | cytosol | - | (WP_091478932.1 and WP_091481793.1) or (WP_091478962.1 and WP_091481793.1) | -
5'-deoxyadenosine nuclosidase | 5'-Deoxyadenosine + H2O → 5'-deoxyribose + Adenine | cytosol | - | - | -
Pantothenate kinase | ATP + (R)-Pantothenate → D-4'-Phosphopantothenate + ADP + H+ | cytosol | 2.7.1.33 | WP_091478214.1 | -
Phosphopantothenate-cysteine ligase | D-4'-Phosphopantothenate + CTP + L-Cysteine → N-((R)-4-Phosphopantothenoyl)-L-cysteine + CMP + H+ + Diphosphate | cytosol | 6.3.2.5 | WP_091478825.1 | -
Phosphopantothenoylcysteine decarboxylase | N-((R)-4-Phosphopantothenoyl)-L-cysteine + H+ → CO2 + Pantetheine 4'-phosphate | cytosol | 4.1.1.36 | WP_091478825.1 | -
Pantetheine-phosphate adenylyltransferase | ATP + H+ + Pantetheine 4'-phosphate → Dephospho-CoA + Diphosphate | cytosol | 2.7.7.3 | WP_091478887.1 | -
Dephospho-CoA kinase | ATP + Dephospho-CoA → ADP + CoA + H+ | cytosol | 2.7.1.24 | WP_091480220.1 or WP_091482455.1 | -
Pyridoxine kinase | ATP + Pyridoxine → ADP + H+ + Pyridoxine 5'-phosphate | cytosol | 2.7.1.35 | - | -
Pyridoxine 5'-phosphate oxidase | O2 + Pyridoxine 5'-phosphate → Hydrogen peroxide + Pyridoxal 5'-phosphate | cytosol | 1.4.3.5 | WP_091478643.1 | -
Ribosylnicotinamide kinase | ATP + N Ribosylnicotinamide C11H15N2O5 → ADP + H+ + NMN | cytosol | 2.7.1.22 | WP_091480823.1 | -

Genes: WP_091480484.1, WP_091478917.1, WP_091480295.1, WP_091481832.1, WP_091481630.1, WP_091480346.1, WP_091479556.1, WP_091480886.1, WP_091482330.1, WP_091478604.1, WP_091478762.1, WP_091479808.1, WP_091480704.1, WP_091482207.1, WP_091480812.1, WP_091480220.1, WP_091482455.1, WP_091480451.1, WP_091478670.1, WP_091479467.1, WP_091482889.1, WP_091480037.1, WP_091481606.1, WP_091478282.1, WP_091480205.1, WP_091481774.1, WP_091481464.1, WP_091478652.1, WP_091482484.1, WP_091481813.1, WP_091481495.1, WP_091481811.1, WP_091478545.1, WP_091478932.1, WP_091481793.1, WP_091478962.1, WP_091478210.1, WP_091481245.1, WP_091478399.1, WP_091482486.1, WP_091478568.1, WP_091479021.1, WP_091479195.1, WP_091479655.1, WP_091482471.1, WP_091478643.1, WP_091478214.1, WP_091478825.1, WP_091478887.1, WP_091478789.1, WP_091479044.1, WP_091481627.1, WP_091481632.1, WP_091480823.1, WP_091481835.1